Cyanoamino acid metabolism - Prevotella intermedia
KEGG pathway pit00460
Organism: Prevotella intermedia (Prokaryotes > Bacteria > Bacteroidota > Prevotella)
Genes are placed on KEGG's reference pathway by orthology. The organism may not use every step.
Class: Metabolism > Metabolism of other amino acids

Reactions
L-Asparagine => L-Aspartate. L-Asparagine + H2O <=> L-Aspartate + Ammonia (R00485, EC 3.5.1.1). Catalysed by L-asparaginase: PIN17_A0197, PIN17_A1332.
Glycine <=> L-Serine. 5,10-Methylenetetrahydrofolate + Glycine + H2O <=> Tetrahydrofolate + L-Serine (R00945, EC 2.1.2.1). Catalysed by glycine hydroxymethyltransferase: glyA (PIN17_0073).
